Pyridoxine 5'-phosphate biosynthesis in Solitalea longa

Class: Cofactor biosynthesis. Proteins placed by automatic annotation (unreviewed entries).

Sub-pathway: pyridoxine 5'-phosphate from D-erythrose 4-phosphate
Step 3 of 5: phosphoserine transaminase (EC 2.6.1.52). Genes: serC (C3K47_11575, A0A2S5A1A7)
  4-(phosphooxy)-L-threonine + 2-oxoglutarate = (R)-3-hydroxy-2-oxo-4-phosphooxybutanoate + L-glutamate [RHEA:16573]
  O-phospho-L-serine + 2-oxoglutarate = 3-phosphooxypyruvate + L-glutamate [RHEA:14329]
Step 5 of 5: pyridoxine 5'-phosphate synthase (EC 2.6.99.2). Genes: pdxJ (C3K47_19025, A0A2S4ZWD5)
  3-amino-2-oxopropyl phosphate + 1-deoxy-D-xylulose 5-phosphate = pyridoxine 5'-phosphate + phosphate + 2 H2O + H(+) [RHEA:15265]
